Pathway: Pentose and glucuronate interconversions - Micavibrio aeruginosavorus ARL-13
KEGG pathway mai00040
Organism: Micavibrio aeruginosavorus ARL-13 (Prokaryotes > Bacteria > Bdellovibrionota > Micavibrio)
The steps and any description are KEGG's general ones. This genome's genes are matched to them by orthology.
Class: Metabolism > Carbohydrate metabolism

## Reactions
* D-Glucose 1-phosphate => UDP-glucose. UTP + D-Glucose 1-phosphate <=> Diphosphate + UDP-glucose (R00289, EC 2.7.7.9). Catalysed by UTP--glucose-1-phosphate uridylyltransferase: MICA_715.
* D-Ribulose 5-phosphate <=> D-Xylulose 5-phosphate (R01529, EC 5.1.3.1). Catalysed by ribulose-phosphate 3-epimerase: rpe (MICA_337).
